Organism: Spirodela polyrhiza
Source: MapMan bin assignment (MapMan store resource 545)

Genes assigned to this bin (1):
- spipo2g0083400

MapMan bin: RNA processing > RNA modification > mRNA polyadenylation > Cleavage Stimulatory Factor (CstF) complex > component CstF50
Identifier: 16.2.2.3.3
Parent bin: RNA processing > RNA modification > mRNA polyadenylation > Cleavage Stimulatory Factor (CstF) complex
